Hydrogen sulfide biosynthesis in Fictibacillus solisalsi

Class: Sulfur metabolism. Proteins placed by automatic annotation (unreviewed entries).

Sub-pathway: sulfite from sulfate
Step 1 of 3: sulfate adenylyltransferase (EC 2.7.7.4). Genes: sat (SAMN04488137_2870, A0A1G9XM70)
  sulfate + ATP + H(+) = adenosine 5'-phosphosulfate + diphosphate [RHEA:18133]
Step 2 of 3: adenylyl-sulfate kinase (EC 2.7.1.25). Genes: cysC (SAMN04488137_2869, A0A1G9XMP5)
  adenosine 5'-phosphosulfate + ATP = 3'-phosphoadenylyl sulfate + ADP + H(+) [RHEA:24152]

Sub-pathway: hydrogen sulfide from sulfite (NADPH route)
Step 1 of 1: assimilatory sulfite reductase (NADPH) (EC 1.8.1.2). Genes: cysI (SAMN04488137_1350, A0A1G9V4C6)
  hydrogen sulfide + 3 NADP(+) + 3 H2O = sulfite + 3 NADPH + 4 H(+) [RHEA:13801]
